MapMan bin: External stimuli response > symbiont > common symbiotic signalling pathway (CSSP) > NSP1-NSP2 nodulation initiation complex > component NSP1
Species: Lotus japonicus
Database: MapMan bin assignment (MapMan store resource 543)
Identifier: 26.10.1.6.1
Parent bin: External stimuli response > symbiont > common symbiotic signalling pathway (CSSP) > NSP1-NSP2 nodulation initiation complex

Genes assigned to this bin (1):
- lotjagi3g1v0414350
